# Chlorocyclohexane and chlorobenzene degradation - Pukyongiella litopenaei
KEGG pathway thas00361
Organism: Pukyongiella litopenaei (Prokaryotes > Bacteria > Alphaproteobacteria > Pukyongiella)
Derived from the reference map by orthology, which does not show that the pathway is active here.
Class: Metabolism > Xenobiotics biodegradation and metabolism

Reactions
  Chloroacetic acid => Glycolate. Chloroacetic acid + H2O <=> Glycolate + Hydrochloric acid (R05287, EC 3.8.1.2). Catalysed by 2-haloacid dehalogenase: C6Y53_10785.
  4-Chlorocatechol => 3-Chloro-cis,cis-muconate. 4-Chlorocatechol + Oxygen <=> 3-Chloro-cis,cis-muconate (R04258, EC 1.13.11.1). Catalysed by catechol 1,2-dioxygenase: C6Y53_07015.
  3-Chloro-cis,cis-muconate => Protoanemonin. 3-Chloro-cis,cis-muconate <=> Protoanemonin + Hydrochloric acid + CO2 (R05390, EC 5.5.1.1). Catalysed by muconate cycloisomerase: C6Y53_07010.
  Tetrachlorocatechol => Tetrachloro-cis,cis-muconate. Tetrachlorocatechol + Oxygen <=> Tetrachloro-cis,cis-muconate (R09134, EC 1.13.11.1). Catalysed by catechol 1,2-dioxygenase: C6Y53_07015.
